L-valine biosynthesis in Serratia odorifera DSM 4582

Class: Amino-acid biosynthesis. Proteins placed by automatic annotation (unreviewed entries).

Sub-pathway: L-valine from pyruvate
Step 1 of 4: acetolactate synthase (EC 2.2.1.6). Genes: ilvN (HMPREF0758_0526, D4DX76), ilvB (HMPREF0758_0527, D4DX77), ilvB (HMPREF0758_0542, D4DX92), ilvB (HMPREF0758_1134, D4DYY4)
  2 pyruvate + H(+) = (2S)-2-acetolactate + CO2 [RHEA:25249]
Step 2 of 4: ketol-acid reductoisomerase (NADP(+)) (EC 1.1.1.86); ketol-acid reductoisomerase [NAD(P)(+)] (EC 1.1.1.383). Genes: ilvC (HMPREF0758_1127, D4DYX7)
  (2R)-2,3-dihydroxy-3-methylbutanoate + NADP(+) = (2S)-2-acetolactate + NADPH + H(+) [RHEA:22068]
  (2R,3R)-2,3-dihydroxy-3-methylpentanoate + NADP(+) = (S)-2-ethyl-2-hydroxy-3-oxobutanoate + NADPH + H(+) [RHEA:13493]
Step 3 of 4: dihydroxy-acid dehydratase (EC 4.2.1.9). Genes: ilvD (HMPREF0758_1131, D4DYY1)
  (2R)-2,3-dihydroxy-3-methylbutanoate = 3-methyl-2-oxobutanoate + H2O [RHEA:24809]
  (2R,3R)-2,3-dihydroxy-3-methylpentanoate = (S)-3-methyl-2-oxopentanoate + H2O [RHEA:27694]
Step 4 of 4: branched-chain-amino-acid transaminase (EC 2.6.1.42). Genes: ilvE (HMPREF0758_1132, D4DYY2)
  L-isoleucine + 2-oxoglutarate = (S)-3-methyl-2-oxopentanoate + L-glutamate [RHEA:24801]
  L-valine + 2-oxoglutarate = 3-methyl-2-oxobutanoate + L-glutamate [RHEA:24813]
  L-leucine + 2-oxoglutarate = 4-methyl-2-oxopentanoate + L-glutamate [RHEA:18321]
